L-serine biosynthesis in Enterococcus italicus DSM 15952

Class: Amino-acid biosynthesis. Proteins placed by automatic annotation (unreviewed entries).

Sub-pathway: L-serine from 3-phospho-D-glycerate
Step 1 of 3: phosphoglycerate dehydrogenase (EC 1.1.1.95); 2-oxoglutarate reductase (EC 1.1.1.399). Genes: pdxB (HMPREF9088_0378, E6LDD8), pdxB (HMPREF9088_1872, E6LHN2)
  (2R)-3-phosphoglycerate + NAD(+) = 3-phosphooxypyruvate + NADH + H(+) [RHEA:12641]
  (R)-2-hydroxyglutarate + NAD(+) = 2-oxoglutarate + NADH + H(+) [RHEA:49612]
Step 2 of 3: phosphoserine transaminase (EC 2.6.1.52). Genes: serC (HMPREF9088_1873, E6LHN3)
  O-phospho-L-serine + 2-oxoglutarate = 3-phosphooxypyruvate + L-glutamate [RHEA:14329]
  4-(phosphooxy)-L-threonine + 2-oxoglutarate = (R)-3-hydroxy-2-oxo-4-phosphooxybutanoate + L-glutamate [RHEA:16573]
